Citrate cycle (TCA cycle) in Mitsuaria sp. H24L5A
Subsystem of Mitsuaria_sp__H24L5A_SEED_model (LuisSoares/MMinte), a genome-scale metabolic model of Mitsuaria sp. H24L5A. It holds 9 reactions and 15 genes.
The model file names no subsystems; reactions are grouped by the subsystem or pathway that their identifiers have in BiGG, VMH, KEGG or MetaCyc, so a group may be only a fragment of its pathway.

1. (S)-malate:NAD+ oxidoreductase (rxn00248_c0), EC 1.1.1.299, 1.1.1.37
   NAD + L-Malate ⇌ NADH + Oxaloacetate + H+  (cytosol_0)
   Genes: fig|557855.3.peg.2044 or fig|557855.3.peg.2044

2. acetyl CoA oxaloacetate C acetyltransferase thioester hydrolysing (rxn00256_c0), EC 2.3.3.1, 2.3.3.16, 2.3.3.3
   H2O + Acetyl-CoA + Oxaloacetate → CoA + H+ + Citrate  (cytosol_0)
   Genes: (fig|557855.3.peg.2121 or fig|557855.3.peg.2802) or (fig|557855.3.peg.1935 or fig|557855.3.peg.4512)

3. citrate hydro lyase cis aconitate forming (rxn00974_c0), EC 4.2.1.3, 4.2.1.4
   Citrate ⇌ H2O + cis-Aconitate  (cytosol_0)
   Genes: fig|557855.3.peg.2078 or (fig|557855.3.peg.2078 and fig|557855.3.peg.597)

4. isocitrate hydro lyase cis aconitate forming (rxn01388_c0), EC 4.2.1.3
   Isocitrate ⇌ H2O + cis-Aconitate  (cytosol_0)
   Genes: fig|557855.3.peg.2078 or (fig|557855.3.peg.2078 and fig|557855.3.peg.597)

5. Succinate:CoA ligase (ADP-forming) (rxn00285_c0), EC 6.2.1.5
   ATP + CoA + Succinate ⇌ ADP + Phosphate + Succinyl-CoA  (cytosol_0)
   Genes: fig|557855.3.peg.3782 and fig|557855.3.peg.3781

6. succinyl-CoA:enzyme N6-(dihydrolipoyl)lysine S-succinyltransferase (rxn01872_c0), EC 2.3.1.61
   Succinyl-CoA + Dihydrolipoamide ⇌ CoA + S-Succinyldihydrolipoamide  (cytosol_0)
   Genes: fig|557855.3.peg.736

7. 3-Carboxy-1-hydroxypropyl-ThPP:lipoamde (rxn02376_c0), EC 1.2.4.2
   Lipoamide + 3-Carboxy-1-hydroxypropyl-ThPP ⇌ TPP + S-Succinyldihydrolipoamide  (cytosol_0)
   Genes: fig|557855.3.peg.1846 or fig|557855.3.peg.4267 or fig|557855.3.peg.1350

8. 2-Oxoglutarate:Thiamin diphosphate 2-oxidoreductase(decarboxylating (rxn00441_c0), EC 1.2.4.2
   2-Oxoglutarate + TPP + H+ → CO2 + 3-Carboxy-1-hydroxypropyl-ThPP  (cytosol_0)
   Genes: fig|557855.3.peg.1846 or fig|557855.3.peg.4267 or fig|557855.3.peg.1350

9. S malate hydro lyase fumarate forming (rxn00799_c0), EC 4.2.1.2
   L-Malate ⇌ H2O + Fumarate  (cytosol_0)
   Genes: fig|557855.3.peg.4137 or fig|557855.3.peg.701